# Pantothenate and CoA biosynthesis - Campylobacter blaseri
KEGG pathway cbla00770
Organism: Campylobacter blaseri (Prokaryotes > Bacteria > Campylobacterota > Campylobacter)
Genes are placed on KEGG's reference pathway by orthology. The organism may not use every step.
Class: Metabolism > Metabolism of cofactors and vitamins

Coenzyme A biosynthesis, pantothenate => CoA (module M00120, complete in this genome):
Step 1: Pantothenate => D-4'-Phosphopantothenate. ATP + Pantothenate <=> ADP + D-4'-Phosphopantothenate (R03018, EC 2.7.1.33). Catalysed by type III pantothenate kinase: coaX (CBLAS_0320).
Step 2: D-4'-Phosphopantothenate => (R)-4'-Phosphopantothenoyl-L-cysteine. CTP + D-4'-Phosphopantothenate + L-Cysteine <=> CMP + Diphosphate + (R)-4'-Phosphopantothenoyl-L-cysteine (R04231, EC 6.3.2.5). Catalysed by phosphopantothenoylcysteine decarboxylase / phosphopantothenate---cysteine ligase: dfp (CBLAS_0757).
Step 3: (R)-4'-Phosphopantothenoyl-L-cysteine => Pantetheine 4'-phosphate. (R)-4'-Phosphopantothenoyl-L-cysteine <=> Pantetheine 4'-phosphate + CO2 (R03269, EC 4.1.1.36). Catalysed by phosphopantothenoylcysteine decarboxylase / phosphopantothenate---cysteine ligase: dfp.
Step 4: Pantetheine 4'-phosphate <=> Dephospho-CoA. ATP + Pantetheine 4'-phosphate <=> Diphosphate + Dephospho-CoA (R03035, EC 2.7.7.3). Catalysed by pantetheine-phosphate adenylyltransferase: coaD (CBLAS_0988).
Step 5: Dephospho-CoA => CoA. ATP + Dephospho-CoA <=> ADP + CoA (R00130, EC 2.7.1.24). Catalysed by dephospho-CoA kinase: coaE (CBLAS_0085).

Pantothenate biosynthesis, valine/L-aspartate => pantothenate (module M00119, partly present):
Step 1: L-Valine <=> 3-Methyl-2-oxobutanoic acid. L-Valine + 2-Oxoglutarate <=> 3-Methyl-2-oxobutanoic acid + L-Glutamate (R01214, EC 2.6.1.42). Catalysed by branched-chain amino acid aminotransferase: ilvE (CBLAS_0192).
Step 2: 3-Methyl-2-oxobutanoic acid => 2-Dehydropantoate. Reaction R01226. No gene is listed for this step.
Step 3: 2-Dehydropantoate <=> (R)-Pantoate. Reaction R02472. No gene is listed for this step.
Step 4: New starting compound: L-Aspartate => beta-Alanine. L-Aspartate <=> beta-Alanine + CO2 (R00489, EC 4.1.1.11). Catalysed by aspartate 1-decarboxylase: panD (CBLAS_1719).
Step 5: (R)-Pantoate + beta-Alanine => Pantothenate. ATP + (R)-Pantoate + beta-Alanine <=> AMP + Diphosphate + Pantothenate (R02473, EC 6.3.2.1). Catalysed by pantoate--beta-alanine ligase: panC (CBLAS_0305).

Further reactions:
- 3-Aminopropanal => beta-Alanine. 3-Aminopropanal + NAD+ + H2O <=> beta-Alanine + NADH + H+ (R00904, EC 1.2.1.3). Catalysed by aldehyde dehydrogenase (NAD+): aldB (CBLAS_0428).
- CoA + Apo-[acyl-carrier protein] => Acyl-carrier protein + Adenosine 3',5'-bisphosphate. CoA + Apo-[acyl-carrier protein] <=> Adenosine 3',5'-bisphosphate + Acyl-carrier protein (R01625, EC 2.7.8.7). Catalysed by holo-[acyl-carrier protein] synthase: acpS (CBLAS_1349).
- Pyruvate => (S)-2-Acetolactate. (S)-2-Acetolactate + CO2 <=> 2 Pyruvate (R00226, EC 2.2.1.6). Catalysed by acetolactate synthase I/II/III large subunit: ilvB (CBLAS_0543), ilvI (CBLAS_0883); acetolactate synthase I/III small subunit: ilvH (CBLAS_0884).
- (S)-2-Acetolactate => (R)-2,3-Dihydroxy-3-methylbutanoate. (R)-2,3-Dihydroxy-3-methylbutanoate + NADP+ <=> (S)-2-Acetolactate + NADPH + H+ (R04439, EC 1.1.1.86). Catalysed by ketol-acid reductoisomerase: ilvC (CBLAS_0641).
- (R)-2,3-Dihydroxy-3-methylbutanoate => 3-Methyl-2-oxobutanoic acid. (R)-2,3-Dihydroxy-3-methylbutanoate <=> 3-Methyl-2-oxobutanoic acid + H2O (R04441, EC 4.2.1.9). Catalysed by dihydroxy-acid dehydratase: ilvD (CBLAS_1852).
- Pantetheine => Pantetheine 4'-phosphate. ATP + Pantetheine <=> ADP + Pantetheine 4'-phosphate (R02971, EC 2.7.1.33). Catalysed by type III pantothenate kinase: coaX.
- N-((R)-Pantothenoyl)-L-cysteine => (R)-4'-Phosphopantothenoyl-L-cysteine. ATP + N-((R)-Pantothenoyl)-L-cysteine <=> ADP + (R)-4'-Phosphopantothenoyl-L-cysteine (R04391, EC 2.7.1.33). Catalysed by type III pantothenate kinase: coaX.

Modules complete in this genome:
- Valine/isoleucine biosynthesis, pyruvate => valine / 2-oxobutanoate => isoleucine (M00019)
- Coenzyme A biosynthesis, pantothenate => CoA (M00120)
